S-adenosyl-L-methionine biosynthesis in Streptomyces oceani

Class: Amino-acid biosynthesis. Proteins placed by automatic annotation (unreviewed entries).

Sub-pathway: S-adenosyl-L-methionine from L-methionine
Step 1 of 1: methionine adenosyltransferase (EC 2.5.1.6). Genes: metK (AN216_18665, A0A1E7JYH6)
  L-methionine + ATP + H2O = S-adenosyl-L-methionine + phosphate + diphosphate [RHEA:21080]
